Phosphatidylethanolamine biosynthesis in Actinacidiphila alni

Class: Phospholipid metabolism. Proteins placed by automatic annotation (unreviewed entries).

Sub-pathway: phosphatidylethanolamine from CDP-diacylglycerol
Step 2 of 2: phosphatidylserine decarboxylase (EC 4.1.1.65). Genes: psd (SAMN05216251_101149, A0A1I1X0I9)
  a 1,2-diacyl-sn-glycero-3-phospho-L-serine + H(+) = a 1,2-diacyl-sn-glycero-3-phosphoethanolamine + CO2 [RHEA:20828]
